# O-Antigen nucleotide sugar biosynthesis - Adelges cooleyi (spruce gall adelgid)
KEGG pathway acoo00541
Organism: Adelges cooleyi (spruce gall adelgid) (Eukaryotes > Animals > Insects > other Insecta)
The steps and any description are KEGG's general ones. This genome's genes are matched to them by orthology.
Class: Metabolism > Glycan biosynthesis and metabolism

GDP-L-Fuc biosynthesis, GDP-Man => GDP-L-Fuc (module M01016, complete in this genome):
1. GDP-mannose => GDP-4-dehydro-6-deoxy-D-mannose. GDP-mannose <=> GDP-4-dehydro-6-deoxy-D-mannose + H2O (R00888, EC 4.2.1.47). Catalysed by GDPmannose 4,6-dehydratase: Gmd (126834559).
2. GDP-4-dehydro-6-deoxy-D-mannose => GDP-L-fucose. GDP-L-fucose + NADP+ <=> GDP-4-dehydro-6-deoxy-D-mannose + NADPH + H+ (R05692, EC 1.1.1.271). Catalysed by GDP-L-fucose synthase: Gmer (126832760).

Further reactions:
- UDP-glucose => UDP-glucuronate. UDP-glucose + H2O + 2 NAD+ <=> UDP-glucuronate + 2 NADH + 2 H+ (R00286, EC 1.1.1.22). Catalysed by UDPglucose 6-dehydrogenase: sgl (126846499).
- N-Acetyl-D-mannosamine 6-phosphate <=> N-Acetylneuraminate 9-phosphate. N-Acetylneuraminate 9-phosphate + Orthophosphate <=> N-Acetyl-D-mannosamine 6-phosphate + Phosphoenolpyruvate + H2O (R04435, EC 2.5.1.56, 2.5.1.57). Catalysed by sialic acid synthase: NANS (126833023).
- N-Acetylneuraminate <=> CMP-N-acetylneuraminate. CTP + N-Acetylneuraminate <=> Diphosphate + CMP-N-acetylneuraminate (R01117, EC 2.7.7.43). Catalysed by N-acylneuraminate/3-deoxy-D-glycero-D-galacto-nononate cytidylyltransferase: Csas (126840166).
- D-Mannose 6-phosphate => 3-Deoxy-D-glycero-D-galacto-non-2-ulopyranosonate 9-phosphate. Phosphoenolpyruvate + D-Mannose 6-phosphate + H2O <=> 3-Deoxy-D-glycero-D-galacto-non-2-ulopyranosonate 9-phosphate + Orthophosphate (R11439, EC 2.5.1.132). Catalysed by sialic acid synthase: NANS.
- 3-Deoxy-D-glycero-D-galacto-non-2-ulopyranosonate => CMP-3-deoxy-D-glycero-D-galacto-non-2-ulopyranosonate. CTP + 3-Deoxy-D-glycero-D-galacto-non-2-ulopyranosonate <=> Diphosphate + CMP-3-deoxy-D-glycero-D-galacto-non-2-ulopyranosonate (R11441, EC 2.7.7.92). Catalysed by N-acylneuraminate/3-deoxy-D-glycero-D-galacto-nononate cytidylyltransferase: Csas.
- D-Mannose 1-phosphate <=> GDP-mannose. GTP + D-Mannose 1-phosphate <=> Diphosphate + GDP-mannose (R00885, EC 2.7.7.13). Catalysed by mannose-1-phosphate guanylyltransferase: Gmppa (126836449), Gmppb (126841339).
- N-Glycoloyl-neuraminate <=> CMP-N-glycoloylneuraminate. CTP + N-Glycoloyl-neuraminate <=> Diphosphate + CMP-N-glycoloylneuraminate (R04215, EC 2.7.7.43). Catalysed by N-acylneuraminate/3-deoxy-D-glycero-D-galacto-nononate cytidylyltransferase: Csas.
- Ferricytochrome b5 => Ferrocytochrome b5. NADH + 2 Ferricytochrome b5 <=> NAD+ + 2 Ferrocytochrome b5 + H+ (R00100, EC 1.6.2.2). Catalysed by cytochrome-b5 reductase: 126835595, 126839083, 126842003.
- D-Glucose 1-phosphate <=> UDP-glucose. UTP + D-Glucose 1-phosphate <=> Diphosphate + UDP-glucose (R00289, EC 2.7.7.9). Catalysed by UTP--glucose-1-phosphate uridylyltransferase: UGP (126833951), 126839768.
- N-Acetyl-alpha-D-glucosamine 1-phosphate => UDP-N-acetyl-alpha-D-glucosamine. UTP + N-Acetyl-alpha-D-glucosamine 1-phosphate <=> Diphosphate + UDP-N-acetyl-alpha-D-glucosamine (R00416, EC 2.7.7.23). Catalysed by UDP-N-acetylglucosamine/UDP-N-acetylgalactosamine diphosphorylase: mmy (126836005).

Modules complete in this genome:
- GDP-L-Fuc biosynthesis, GDP-Man => GDP-L-Fuc (M01016)
